Pathway: Phenylalanine, tyrosine and tryptophan biosynthesis - Agrobacterium vaccinii
KEGG pathway avq00400
Organism: Agrobacterium vaccinii (Prokaryotes > Bacteria > Alphaproteobacteria > Agrobacterium)
Derived from the reference map by orthology, which does not show that the pathway is active here.
Class: Metabolism > Amino acid metabolism

Shikimate pathway, phosphoenolpyruvate + erythrose-4P => chorismate (module M00022, complete in this genome)
(1) Phosphoenolpyruvate + D-Erythrose 4-phosphate => 2-Dehydro-3-deoxy-D-arabino-heptonate 7-phosphate. Phosphoenolpyruvate + D-Erythrose 4-phosphate + H2O <=> 2-Dehydro-3-deoxy-D-arabino-heptonate 7-phosphate + Orthophosphate (R01826, EC 2.5.1.54). Catalysed by 3-deoxy-7-phosphoheptulonate synthase: HRR99_08230.
(2) 2-Dehydro-3-deoxy-D-arabino-heptonate 7-phosphate => 3-Dehydroquinate. 2-Dehydro-3-deoxy-D-arabino-heptonate 7-phosphate <=> 3-Dehydroquinate + Orthophosphate (R03083, EC 4.2.3.4). Catalysed by 3-dehydroquinate synthase: HRR99_16985.
(3) 3-Dehydroquinate <=> 3-Dehydroshikimate. 3-Dehydroquinate <=> 3-Dehydroshikimate + H2O (R03084, EC 4.2.1.10). Catalysed by 3-dehydroquinate dehydratase II: aroQ (HRR99_07820).
(4) 3-Dehydroshikimate <=> Shikimate. Shikimate + NADP+ <=> 3-Dehydroshikimate + NADPH + H+ (R02413, EC 1.1.1.25). Catalysed by shikimate dehydrogenase: HRR99_14465.
(5) Shikimate => Shikimate 3-phosphate. ATP + Shikimate <=> ADP + Shikimate 3-phosphate (R02412, EC 2.7.1.71). Catalysed by shikimate kinase: HRR99_16990.
(6) Shikimate 3-phosphate <=> 5-O-(1-Carboxyvinyl)-3-phosphoshikimate. Phosphoenolpyruvate + Shikimate 3-phosphate <=> Orthophosphate + 5-O-(1-Carboxyvinyl)-3-phosphoshikimate (R03460, EC 2.5.1.19). Catalysed by 3-phosphoshikimate 1-carboxyvinyltransferase: HRR99_02515.
(7) 5-O-(1-Carboxyvinyl)-3-phosphoshikimate => Chorismate. 5-O-(1-Carboxyvinyl)-3-phosphoshikimate <=> Chorismate + Orthophosphate (R01714, EC 4.2.3.5). Catalysed by chorismate synthase: aroC (HRR99_02710).

Tryptophan biosynthesis, chorismate => tryptophan (module M00023, complete in this genome)
(1) Chorismate => Anthranilate. Chorismate + Ammonia <=> Anthranilate + Pyruvate + H2O (R00985, EC 4.1.3.27). Catalysed by anthranilate synthase: HRR99_10830. Alternatively: Chorismate + L-Glutamine <=> Anthranilate + Pyruvate + L-Glutamate (R00986, EC 4.1.3.27). Catalysed by anthranilate synthase: HRR99_10830.
(2) Anthranilate <=> N-(5-Phospho-D-ribosyl)anthranilate. N-(5-Phospho-D-ribosyl)anthranilate + Diphosphate <=> Anthranilate + 5-Phospho-alpha-D-ribose 1-diphosphate (R01073, EC 2.4.2.18). Catalysed by anthranilate phosphoribosyltransferase: trpD (HRR99_06625).
(3) N-(5-Phospho-D-ribosyl)anthranilate <=> 1-(2-Carboxyphenylamino)-1-deoxy-D-ribulose 5-phosphate (R03509, EC 5.3.1.24). Catalysed by phosphoribosylanthranilate isomerase: HRR99_14535.
(4) 1-(2-Carboxyphenylamino)-1-deoxy-D-ribulose 5-phosphate <=> Indoleglycerol phosphate. 1-(2-Carboxyphenylamino)-1-deoxy-D-ribulose 5-phosphate <=> Indoleglycerol phosphate + CO2 + H2O (R03508, EC 4.1.1.48). Catalysed by indole-3-glycerol phosphate synthase: trpC (HRR99_06620).
(5) Indoleglycerol phosphate <=> L-Tryptophan. L-Serine + Indoleglycerol phosphate <=> L-Tryptophan + D-Glyceraldehyde 3-phosphate + H2O (R02722, EC 4.2.1.20). Catalysed by tryptophan synthase alpha chain: HRR99_14545; tryptophan synthase beta chain: trpB (HRR99_14540).

Phenylalanine biosynthesis, chorismate => phenylpyruvate => phenylalanine (module M00024, partly present)
(1) Chorismate <=> Prephenate (R01715, EC 5.4.99.5). Catalysed by chorismate mutase: HRR99_14175.
(2) Prephenate => Phenylpyruvate. Prephenate <=> Phenylpyruvate + H2O + CO2 (R01373, EC 4.2.1.51). Catalysed by prephenate dehydratase: HRR99_15055.
(3) Phenylpyruvate <=> L-Phenylalanine. L-Phenylalanine + 2-Oxoglutarate <=> Phenylpyruvate + L-Glutamate (R00694, EC 2.6.1.1, 2.6.1.9). Catalysed by aspartate aminotransferase: HRR99_10460; histidinol-phosphate aminotransferase: HRR99_04500, HRR99_18620.

Further reactions
- Prephenate <=> 3-(4-Hydroxyphenyl)pyruvate. Prephenate + NAD+ <=> 3-(4-Hydroxyphenyl)pyruvate + CO2 + NADH + H+ (R01728, EC 1.3.1.12). Catalysed by cyclohexadieny/prephenate dehydrogenase: HRR99_18615.
- 3-(4-Hydroxyphenyl)pyruvate <=> L-Tyrosine. L-Tyrosine + 2-Oxoglutarate <=> 3-(4-Hydroxyphenyl)pyruvate + L-Glutamate (R00734, EC 2.6.1.1, 2.6.1.9). Catalysed by aspartate aminotransferase: HRR99_10460; histidinol-phosphate aminotransferase: HRR99_04500, HRR99_18620.
- L-Arogenate => L-Tyrosine. L-Arogenate + NAD+ <=> L-Tyrosine + CO2 + NADH + H+ (R00732, EC 1.3.1.43). Catalysed by cyclohexadieny/prephenate dehydrogenase: HRR99_18615.
- L-Arogenate => L-Phenylalanine. L-Arogenate <=> L-Phenylalanine + H2O + CO2 (R00691, EC 4.2.1.51). Catalysed by prephenate dehydratase: HRR99_15055.
- 3-Dehydroshikimate => 3,4-Dihydroxybenzoate. 3-Dehydroshikimate <=> 3,4-Dihydroxybenzoate + H2O (R01627, EC 4.2.1.118). Catalysed by 3-dehydroshikimate dehydratase: HRR99_17605.
- Shikimate <=> 3-Dehydroshikimate. Shikimate + NAD+ <=> 3-Dehydroshikimate + NADH + H+ (R06847, EC 1.1.1.24). Catalysed by quinate/shikimate dehydrogenase (NAD+): HRR99_17595.
- Indoleglycerol phosphate <=> Indole. Indoleglycerol phosphate <=> Indole + D-Glyceraldehyde 3-phosphate (R02340, EC 4.2.1.20). Catalysed by tryptophan synthase alpha chain: HRR99_14545; tryptophan synthase beta chain: trpB.
- Indole => L-Tryptophan. L-Serine + Indole <=> L-Tryptophan + H2O (R00674, EC 4.2.1.20). Catalysed by tryptophan synthase alpha chain: HRR99_14545; tryptophan synthase beta chain: trpB.
- Quinate <=> 3-Dehydroquinate. Quinate + NAD+ <=> 3-Dehydroquinate + NADH + H+ (R01872, EC 1.1.1.24). Catalysed by quinate/shikimate dehydrogenase (NAD+): HRR99_17595.

Modules complete in this genome
- Shikimate pathway, phosphoenolpyruvate + erythrose-4P => chorismate (M00022)
- Tryptophan biosynthesis, chorismate => tryptophan (M00023)
